# Valine, leucine and isoleucine biosynthesis - Ahniella affigens
KEGG pathway xba00290
Organism: Ahniella affigens (Prokaryotes > Bacteria > other Gammaproteobacteria > Ahniella)
The steps and any description are KEGG's general ones. This genome's genes are matched to them by orthology.
Class: Metabolism > Amino acid metabolism

Leucine biosynthesis, 2-oxoisovalerate => 2-oxoisocaproate (module M00432, complete in this genome)
1) 3-Methyl-2-oxobutanoic acid + Acetyl-CoA => alpha-Isopropylmalate. alpha-Isopropylmalate + CoA <=> Acetyl-CoA + 3-Methyl-2-oxobutanoic acid + H2O (R01213, EC 2.3.3.13). Catalysed by 2-isopropylmalate synthase: C7S18_06675.
2) alpha-Isopropylmalate <=> (2R,3S)-3-Isopropylmalate. alpha-Isopropylmalate <=> 2-Isopropylmaleate + H2O (R03968, EC 4.2.1.33). Catalysed by 3-isopropylmalate/(R)-2-methylmalate dehydratase large subunit: leuC (C7S18_06680); 3-isopropylmalate/(R)-2-methylmalate dehydratase small subunit: leuD (C7S18_06685). Then: (2R,3S)-3-Isopropylmalate <=> 2-Isopropylmaleate + H2O (R04001, EC 4.2.1.33). Catalysed by 3-isopropylmalate/(R)-2-methylmalate dehydratase large subunit: leuC; 3-isopropylmalate/(R)-2-methylmalate dehydratase small subunit: leuD.
3) (2R,3S)-3-Isopropylmalate => 4-Methyl-2-oxopentanoate. (2R,3S)-3-Isopropylmalate + NAD+ <=> (2S)-2-Isopropyl-3-oxosuccinate + NADH + H+ (R04426, EC 1.1.1.85). Catalysed by 3-isopropylmalate dehydrogenase: leuB (C7S18_06690). Then: 4-Methyl-2-oxopentanoate + CO2 <=> (2S)-2-Isopropyl-3-oxosuccinate (R01652). Non-enzymatic.

Valine/isoleucine biosynthesis, pyruvate => valine / 2-oxobutanoate => isoleucine (module M00019, partly present)
1) Pyruvate => (S)-2-Acetolactate. (S)-2-Acetolactate + CO2 <=> 2 Pyruvate (R00226, EC 2.2.1.6). Catalysed by acetolactate synthase I/II/III large subunit: C7S18_12660, C7S18_06980, C7S18_11465.
2) (S)-2-Acetolactate <=> 3-Hydroxy-3-methyl-2-oxobutanoic acid (R05071, EC 1.1.1.86). Catalysed by ketol-acid reductoisomerase: C7S18_12655.
3) 3-Hydroxy-3-methyl-2-oxobutanoic acid <=> (R)-2,3-Dihydroxy-3-methylbutanoate. (R)-2,3-Dihydroxy-3-methylbutanoate + NADP+ <=> 3-Hydroxy-3-methyl-2-oxobutanoic acid + NADPH + H+ (R04440, EC 1.1.1.86). Catalysed by ketol-acid reductoisomerase: C7S18_12655.
- Alternative to steps 2-3: (S)-2-Acetolactate => (R)-2,3-Dihydroxy-3-methylbutanoate. (R)-2,3-Dihydroxy-3-methylbutanoate + NADP+ <=> (S)-2-Acetolactate + NADPH + H+ (R04439, EC 1.1.1.86). Catalysed by ketol-acid reductoisomerase: C7S18_12655.
4) (R)-2,3-Dihydroxy-3-methylbutanoate => 3-Methyl-2-oxobutanoic acid. (R)-2,3-Dihydroxy-3-methylbutanoate <=> 3-Methyl-2-oxobutanoic acid + H2O (R04441, EC 4.2.1.9). Catalysed by dihydroxy-acid dehydratase: C7S18_12650.
5) 3-Methyl-2-oxobutanoic acid => L-Valine. L-Valine + 2-Oxoglutarate <=> 3-Methyl-2-oxobutanoic acid + L-Glutamate (R01214, EC 2.6.1.42). Catalysed by branched-chain amino acid aminotransferase: C7S18_12670, C7S18_01805.
6) New starting compound: 2-Oxobutanoate => (S)-2-Aceto-2-hydroxybutanoate. Pyruvate + 2-Oxobutanoate <=> (S)-2-Aceto-2-hydroxybutanoate + CO2 (R08648, EC 2.2.1.6). Catalysed by acetolactate synthase I/II/III large subunit: C7S18_12660, C7S18_06980, C7S18_11465.
7) (S)-2-Aceto-2-hydroxybutanoate <=> (R)-3-Hydroxy-3-methyl-2-oxopentanoate (R05069, EC 1.1.1.86). Catalysed by ketol-acid reductoisomerase: C7S18_12655.
8) (R)-3-Hydroxy-3-methyl-2-oxopentanoate <=> (R)-2,3-Dihydroxy-3-methylpentanoate. (R)-2,3-Dihydroxy-3-methylpentanoate + NADP+ <=> (R)-3-Hydroxy-3-methyl-2-oxopentanoate + NADPH + H+ (R05068, EC 1.1.1.86). Catalysed by ketol-acid reductoisomerase: C7S18_12655.
9) (R)-2,3-Dihydroxy-3-methylpentanoate => (S)-3-Methyl-2-oxopentanoic acid. (R)-2,3-Dihydroxy-3-methylpentanoate <=> (S)-3-Methyl-2-oxopentanoic acid + H2O (R05070, EC 4.2.1.9). Catalysed by dihydroxy-acid dehydratase: C7S18_12650.
10) (S)-3-Methyl-2-oxopentanoic acid => L-Isoleucine. L-Isoleucine + 2-Oxoglutarate <=> (S)-3-Methyl-2-oxopentanoic acid + L-Glutamate (R02199, EC 2.6.1.42). Catalysed by branched-chain amino acid aminotransferase: C7S18_12670, C7S18_01805.

Isoleucine biosynthesis, pyruvate => 2-oxobutanoate (module M00535, partly present)
1) Pyruvate => (R)-2-Methylmalate. Reaction R07399. No gene is listed for this step.
2) (R)-2-Methylmalate => 2-Methylmaleate. (R)-2-Methylmalate <=> 2-Methylmaleate + H2O (R03896, EC 4.2.1.35). Catalysed by 3-isopropylmalate/(R)-2-methylmalate dehydratase large subunit: leuC; 3-isopropylmalate/(R)-2-methylmalate dehydratase small subunit: leuD.
3) 2-Methylmaleate => D-erythro-3-Methylmalate. 2-Methylmaleate + H2O <=> D-erythro-3-Methylmalate (R03898, EC 4.2.1.35). Catalysed by 3-isopropylmalate/(R)-2-methylmalate dehydratase large subunit: leuC; 3-isopropylmalate/(R)-2-methylmalate dehydratase small subunit: leuD.
4) D-erythro-3-Methylmalate => 2-Oxobutanoate. 2-Oxobutanoate + CO2 + NADH + H+ <=> D-erythro-3-Methylmalate + NAD+ (R00994, EC 1.1.1.85). Catalysed by 3-isopropylmalate dehydrogenase: leuB.

Further reactions
- L-Threonine => 2-Oxobutanoate. L-Threonine <=> 2-Oxobutanoate + Ammonia (R00996, EC 4.3.1.19). Catalysed by threonine dehydratase: ilvA (C7S18_12675).
- 3-Methyl-2-oxobutanoic acid <=> L-Valine. L-Valine + Pyruvate <=> 3-Methyl-2-oxobutanoic acid + L-Alanine (R01215, EC 2.6.1.66). Catalysed by alanine-synthesizing transaminase: C7S18_19000.
- 3-Methyl-2-oxobutanoic acid => L-Valine. L-Valine + H2O + NAD+ <=> 3-Methyl-2-oxobutanoic acid + Ammonia + NADH + H+ (R01434, EC 1.4.1.9). Catalysed by leucine dehydrogenase: C7S18_11735.
- (S)-3-Methyl-2-oxopentanoic acid => L-Isoleucine. L-Isoleucine + NAD+ + H2O <=> (S)-3-Methyl-2-oxopentanoic acid + Ammonia + NADH + H+ (R02196, EC 1.4.1.9). Catalysed by leucine dehydrogenase: C7S18_11735.
- L-Leucine <=> 4-Methyl-2-oxopentanoate. L-Leucine + H2O + NAD+ <=> 4-Methyl-2-oxopentanoate + Ammonia + NADH + H+ (R01088, EC 1.4.1.9). Catalysed by leucine dehydrogenase: C7S18_11735.
- L-Leucine <=> 4-Methyl-2-oxopentanoate. L-Leucine + 2-Oxoglutarate <=> 4-Methyl-2-oxopentanoate + L-Glutamate (R01090, EC 2.6.1.42). Catalysed by branched-chain amino acid aminotransferase: C7S18_12670, C7S18_01805.

Modules complete in this genome
- Leucine biosynthesis, 2-oxoisovalerate => 2-oxoisocaproate (M00432)
